Lipoprotein biosynthesis (diacylglyceryl transfer) in Morganella psychrotolerans

Class: Protein modification. Proteins placed by automatic annotation (unreviewed entries).

Member: phosphatidylglycerol--prolipoprotein diacylglyceryl transferase (EC 2.5.1.145). Genes: lgt (AYY18_13155, A0A1B8HT87)
  L-cysteinyl-[prolipoprotein] + a 1,2-diacyl-sn-glycero-3-phospho-(1'-sn-glycerol) = an S-1,2-diacyl-sn-glyceryl-L-cysteinyl-[prolipoprotein] + sn-glycerol 1-phosphate + H(+) [RHEA:56712]
